Pathway: Cysteine and methionine metabolism - Candidatus Hydrogenisulfobacillus filiaventi
KEGG pathway hfv00270
Organism: Candidatus Hydrogenisulfobacillus filiaventi (Prokaryotes > Bacteria > Clostridia > Hydrogenisulfobacillus)
Derived from the reference map by orthology, which does not show that the pathway is active here.
Class: Metabolism > Amino acid metabolism

## Cysteine biosynthesis, serine => cysteine (module M00021, complete in this genome)
(1) L-Serine <=> O-Acetyl-L-serine. L-Serine + Acetyl-CoA <=> O-Acetyl-L-serine + CoA (R00586, EC 2.3.1.30). Catalysed by serine O-acetyltransferase: R50_0703.
(2) O-Acetyl-L-serine + Hydrogen sulfide => L-Cysteine. O-Acetyl-L-serine + Hydrogen sulfide <=> L-Cysteine + Acetate (R00897, EC 2.5.1.47). Catalysed by cysteine synthase: cysK (R50_1277), cysK (R50_1328).

## Methionine biosynthesis, aspartate => homoserine => methionine (module M00017, partly present)
(1) L-Aspartate => 4-Phospho-L-aspartate. ATP + L-Aspartate <=> ADP + 4-Phospho-L-aspartate (R00480, EC 2.7.2.4). Catalysed by aspartate kinase: dapG (R50_1522), lysCA (R50_2607).
(2) 4-Phospho-L-aspartate => L-Aspartate 4-semialdehyde. L-Aspartate 4-semialdehyde + Orthophosphate + NADP+ <=> 4-Phospho-L-aspartate + NADPH + H+ (R02291, EC 1.2.1.11). Catalysed by aspartate-semialdehyde dehydrogenase: asd (R50_1523).
(3) L-Aspartate 4-semialdehyde <=> L-Homoserine. L-Homoserine + NAD+ <=> L-Aspartate 4-semialdehyde + NADH + H+ (R01773, EC 1.1.1.3). Catalysed by homoserine dehydrogenase: R50_1136. Alternatively: L-Homoserine + NADP+ <=> L-Aspartate 4-semialdehyde + NADPH + H+ (R01775, EC 1.1.1.3). Catalysed by homoserine dehydrogenase: R50_1136.
(4) L-Homoserine <=> O-Succinyl-L-homoserine. Succinyl-CoA + L-Homoserine <=> CoA + O-Succinyl-L-homoserine (R01777, EC 2.3.1.46). Catalysed by homoserine O-acetyltransferase/O-succinyltransferase: metXA (R50_0737).
(5) O-Succinyl-L-homoserine => L-Cystathionine. Reaction R03260. No gene is listed for this step.
(6) From the product of step 3: L-Homoserine => O-Phospho-L-homoserine. Reaction R01771. No gene is listed for this step.
(7) O-Phospho-L-homoserine => L-Cystathionine. Reaction R13363. No gene is listed for this step.
(8) L-Cystathionine => L-Homocysteine. Reaction R01286. No gene is listed for this step.
(9) L-Homocysteine => L-Methionine. 5-Methyltetrahydrofolate + L-Homocysteine <=> Tetrahydrofolate + L-Methionine (R00946, EC 2.1.1.13). Catalysed by methionine synthase / methylenetetrahydrofolate reductase (NADH): R50_2705. Alternatively: 5-Methyltetrahydropteroyltri-L-glutamate + L-Homocysteine <=> Tetrahydropteroyltri-L-glutamate + L-Methionine (R04405, EC 2.1.1.14). Catalysed by 5-methyltetrahydropteroyltriglutamate--homocysteine methyltransferase: R50_2703, metE (R50_2704).

## Methionine degradation (module M00035, partly present)
(1) L-Methionine => S-Adenosyl-L-methionine. Orthophosphate + Diphosphate + S-Adenosyl-L-methionine <=> ATP + L-Methionine + H2O (R00177, EC 2.5.1.6). Catalysed by S-adenosylmethionine synthetase: metK (R50_0643).
(2) S-Adenosyl-L-methionine => S-Adenosyl-L-homocysteine. S-Adenosyl-L-methionine + DNA cytosine <=> S-Adenosyl-L-homocysteine + 5-Methylcytosine in DNA (R04858, EC 2.1.1.37). Catalysed by DNA (cytosine-5)-methyltransferase 1: R50_1918, R50_2019.
(3) S-Adenosyl-L-homocysteine => L-Homocysteine. S-Adenosyl-L-homocysteine + H2O <=> Adenosine + L-Homocysteine (R00192, EC 3.13.2.1). Catalysed by adenosylhomocysteinase: R50_1229.
(4) L-Serine + L-Homocysteine => L-Cystathionine. Reaction R01290. No gene is listed for this step.

## Further reactions
* S-Adenosyl-L-methionine => S-Adenosylmethioninamine. S-Adenosyl-L-methionine + H+ <=> S-Adenosylmethioninamine + CO2 (R00178, EC 4.1.1.50). Catalysed by S-adenosylmethionine decarboxylase: speD (R50_1225).
* S-Adenosylmethioninamine => 5'-Methylthioadenosine. S-Adenosylmethioninamine + Putrescine <=> 5'-Methylthioadenosine + Spermidine (R01920, EC 2.5.1.16). Catalysed by spermidine synthase: speE (R50_0291), speE (R50_2747).
* 5'-Methylthioadenosine => S-Methyl-5-thio-D-ribose 1-phosphate. 5'-Methylthioadenosine + Orthophosphate <=> Adenine + S-Methyl-5-thio-D-ribose 1-phosphate (R01402, EC 2.4.2.28). Catalysed by purine-nucleoside/S-methyl-5'-thioadenosine phosphorylase / adenosine deaminase: R50_0972.
* S-Methyl-5-thio-D-ribose 1-phosphate <=> S-Methyl-5-thio-D-ribulose 1-phosphate (R04420, EC 5.3.1.23). Catalysed by methylthioribose-1-phosphate isomerase: mtnA (R50_0215).
* 4-Methylthio-2-oxobutanoic acid <=> L-Methionine. L-Glutamine + 4-Methylthio-2-oxobutanoic acid <=> 2-Oxoglutaramate + L-Methionine (R12507, EC 2.6.1.117). Catalysed by L-glutamine---4-(methylsulfanyl)-2-oxobutanoate aminotransferase: mtnE (R50_0393).
* L-Cystathionine <=> L-Cysteine. L-Cystathionine + H2O <=> L-Cysteine + Ammonia + 2-Oxobutanoate (R01001, EC 4.4.1.1). Catalysed by cystathionine gamma-lyase / homocysteine desulfhydrase: mccB (R50_0413), mccB (R50_0742).
* L-Methionine => Methanethiol. L-Methionine + H2O <=> Methanethiol + Ammonia + 2-Oxobutanoate (R00654, EC 4.4.1.11). Catalysed by methionine-gamma-lyase: mdeA (R50_1697).
* Methanethiol => L-Methionine. O-Acetyl-L-homoserine + Methanethiol <=> L-Methionine + Acetate (R00651, EC 2.5.1.49). Catalysed by O-acetylhomoserine (thiol)-lyase: metY (R50_2549).
* 5'-Methylthioadenosine => 5'-S-Methyl-5'-thioinosine. 5'-Methylthioadenosine + H2O <=> 5'-S-Methyl-5'-thioinosine + Ammonia (R09660, EC 3.5.4.31). Catalysed by 5-methylthioadenosine/S-adenosylhomocysteine deaminase: mtaD (R50_0432), mtaD (R50_1230).
* 5'-S-Methyl-5'-thioinosine => S-Methyl-5-thio-D-ribose 1-phosphate. 5'-S-Methyl-5'-thioinosine + Orthophosphate <=> Hypoxanthine + S-Methyl-5-thio-D-ribose 1-phosphate (R09668, EC 2.4.2.44). Catalysed by 5'-methylthioinosine phosphorylase: R50_1228.
* S-Inosyl-L-homocysteine => S-Adenosyl-L-homocysteine. S-Adenosyl-L-homocysteine + H2O <=> S-Inosyl-L-homocysteine + Ammonia (R00193, EC 3.5.4.28). Catalysed by 5-methylthioadenosine/S-adenosylhomocysteine deaminase: mtaD.
* L-Homoserine => O-Acetyl-L-homoserine. Acetyl-CoA + L-Homoserine <=> CoA + O-Acetyl-L-homoserine (R01776, EC 2.3.1.31). Catalysed by homoserine O-acetyltransferase/O-succinyltransferase: metXA.
* O-Acetyl-L-homoserine => L-Homocysteine. O-Acetyl-L-homoserine + Hydrogen sulfide <=> L-Homocysteine + Acetate (R01287, EC 2.5.1.49). Catalysed by O-acetylhomoserine (thiol)-lyase: metY.
* O-Acetyl-L-homoserine => L-Homocysteine. O-Acetyl-L-homoserine + Thiosulfate + Thioredoxin + H+ <=> L-Homocysteine + Sulfite + Thioredoxin disulfide + Acetate (R02026). Catalysed by O-acetylhomoserine (thiol)-lyase: metY.
* 2-Oxobutanoate <=> (S)-2-Aminobutanoate. (S)-2-Aminobutanoate + 2-Oxoglutarate <=> 2-Oxobutanoate + L-Glutamate (R10991, EC 2.6.1.42). Catalysed by branched-chain amino acid aminotransferase: ilvE (R50_0816), ilvE (R50_2305).
* L-Cysteine <=> Pyruvate. L-Cysteine + H2O <=> Hydrogen sulfide + Pyruvate + Ammonia (R00782, EC 4.4.1.1). Catalysed by cystathionine gamma-lyase / homocysteine desulfhydrase: mccB.
* 3-Sulfino-L-alanine => 3-Sulfinylpyruvate. 3-Sulfino-L-alanine + 2-Oxoglutarate <=> 3-Sulfinylpyruvate + L-Glutamate (R02619, EC 2.6.1.1). Catalysed by aspartate aminotransferase: aspC (R50_1006).
* L-Cysteine <=> Mercaptopyruvate. L-Cysteine + 2-Oxoglutarate <=> Mercaptopyruvate + Glutamate (R00896, EC 2.6.1.1). Catalysed by aspartate aminotransferase: aspC.
* L-Cysteate <=> 3-Sulfopyruvate. L-Cysteate + 2-Oxoglutarate <=> 3-Sulfopyruvate + L-Glutamate (R02433, EC 2.6.1.1). Catalysed by aspartate aminotransferase: aspC.
* L-Cystine => Thiocysteine. L-Cystine + H2O <=> Pyruvate + Ammonia + Thiocysteine (R02408, EC 4.4.1.1). Catalysed by cystathionine gamma-lyase / homocysteine desulfhydrase: mccB.
* 3-Phosphonooxypyruvate <=> 3-Phospho-D-glycerate. 3-Phospho-D-glycerate + NAD+ <=> 3-Phosphonooxypyruvate + NADH + H+ (R01513, EC 1.1.1.95). Catalysed by D-3-phosphoglycerate dehydrogenase / 2-oxoglutarate reductase: R50_0472.
* O-Phospho-L-serine => L-Cysteine. O-Phospho-L-serine + Hydrogen sulfide <=> L-Cysteine + Orthophosphate (R07274, EC 2.5.1.47). Catalysed by cysteine synthase: cysK.
* (2R)-3-Sulfolactate <=> 3-Sulfopyruvate. (2R)-3-Sulfolactate + NAD+ <=> 3-Sulfopyruvate + NADH + H+ (R07136, EC 1.1.1.37). Catalysed by malate dehydrogenase: mdh (R50_0848).

## Modules complete in this genome
* Cysteine biosynthesis, serine => cysteine (M00021)
